MapMan bin: Cell cycle organisation > cytokinesis > preprophase microtubule organization > TON1-TRM-PP2A (TTP) preprophase band formation complex > component TON1
Species: Oryza sativa ssp. indica
Database: MapMan bin assignment (PLAZA 5.0)
Identifier: 13.4.1.2.1
Parent bin: Cell cycle organisation > cytokinesis > preprophase microtubule organization > TON1-TRM-PP2A (TTP) preprophase band formation complex

Genes assigned to this bin (2):
- OsR498G1119277700.01
- OsR498G1220788300.01
